Galactose metabolism in Photobacterium phosphoreum
Subsystem of Photobacterium_phosphoreum_S20_bc16_testmultiplegenomes (TheMEMOLab/SalmonMicrobialGenomeAtlas_SMGA), a genome-scale metabolic model of Photobacterium phosphoreum. It holds 6 reactions and 8 genes.

1. Galactokinase
   ATP + D-Galactose => ADP + D-galactopyranose 1-phosphate + proton  (cytosol)
   Genes: Photobacterium_phosphoreum_S20_bc16__testmultiplegenomes.RAST.CDS.3054

2. Galactose-1-Phosphate Uridylyltransferase, EC 2.7.7.10, 2.7.7.64
   D-galactopyranose 1-phosphate + proton + UTP <=> Diphosphate + UDP-D-galactose(2-)  (cytosol)
   Genes: Photobacterium_phosphoreum_S20_bc16__testmultiplegenomes.RAST.CDS.3053

3. UDPglucose 4-Epimerase, EC 5.1.3.2
   UDPglucose <=> UDP-D-galactose(2-)  (cytosol)
   Genes: Photobacterium_phosphoreum_S20_bc16__testmultiplegenomes.RAST.CDS.2574 or Photobacterium_phosphoreum_S20_bc16__testmultiplegenomes.RAST.CDS.3244

4. UDPglucose-Hexose-1-Phosphate Uridylyltransferase, EC 2.7.7.12
   D-galactopyranose 1-phosphate + UDPglucose <=> D-Glucose 1-phosphate + UDP-D-galactose(2-)  (cytosol)
   Genes: Photobacterium_phosphoreum_S20_bc16__testmultiplegenomes.RAST.CDS.3053

5. UTP-Glucose-1-Phosphate Uridylyltransferase
   D-Glucose 1-phosphate + proton + UTP <=> Diphosphate + UDPglucose  (cytosol)
   Genes: Photobacterium_phosphoreum_S20_bc16__testmultiplegenomes.RAST.CDS.2077

6. Tagatose-bisphosphate aldolase, EC 4.1.2.40
   D-Tagatose 1,6-biphosphate <=> Dihydroxyacetone phosphate + Glyceraldehyde 3-phosphate  (cytosol)
   Genes: Photobacterium_phosphoreum_S20_bc16__testmultiplegenomes.RAST.CDS.3772 or (Photobacterium_phosphoreum_S20_bc16__testmultiplegenomes.RAST.CDS.3951 or Photobacterium_phosphoreum_S20_bc16__testmultiplegenomes.RAST.CDS.3952)

Genes: Photobacterium_phosphoreum_S20_bc16__testmultiplegenomes.RAST.CDS.3054, Photobacterium_phosphoreum_S20_bc16__testmultiplegenomes.RAST.CDS.3053, Photobacterium_phosphoreum_S20_bc16__testmultiplegenomes.RAST.CDS.2077, Photobacterium_phosphoreum_S20_bc16__testmultiplegenomes.RAST.CDS.3772, Photobacterium_phosphoreum_S20_bc16__testmultiplegenomes.RAST.CDS.3951, Photobacterium_phosphoreum_S20_bc16__testmultiplegenomes.RAST.CDS.3952, Photobacterium_phosphoreum_S20_bc16__testmultiplegenomes.RAST.CDS.2574, Photobacterium_phosphoreum_S20_bc16__testmultiplegenomes.RAST.CDS.3244